A KEGG organism pathway
Organism: Thermus antranikianii (Prokaryotes > Bacteria > Deinococcota > Thermus)
Genes are placed on KEGG's reference pathway by orthology. The organism may not use every step.

## Reaction sequence 1
1. L-Aspartate => 4-Phospho-L-aspartate. ATP + L-Aspartate <=> ADP + 4-Phospho-L-aspartate (R00480, EC 2.7.2.4). Catalysed by aspartate kinase: KNN15_08505.
2. 4-Phospho-L-aspartate => L-Aspartate 4-semialdehyde. L-Aspartate 4-semialdehyde + Orthophosphate + NADP+ <=> 4-Phospho-L-aspartate + NADPH + H+ (R02291, EC 1.2.1.11). Catalysed by aspartate-semialdehyde dehydrogenase: KNN15_09065.
3. L-Aspartate 4-semialdehyde <=> L-Homoserine. L-Homoserine + NAD+ <=> L-Aspartate 4-semialdehyde + NADH + H+ (R01773, EC 1.1.1.3). Catalysed by homoserine dehydrogenase: KNN15_01290. Alternatively: L-Homoserine + NADP+ <=> L-Aspartate 4-semialdehyde + NADPH + H+ (R01775, EC 1.1.1.3). Catalysed by homoserine dehydrogenase: KNN15_01290.
4. L-Homoserine => O-Phospho-L-homoserine. ATP + L-Homoserine <=> ADP + O-Phospho-L-homoserine (R01771, EC 2.7.1.39). Catalysed by homoserine kinase: thrB (KNN15_01985).
5. O-Phospho-L-homoserine => L-Threonine. O-Phospho-L-homoserine + H2O <=> L-Threonine + Orthophosphate (R01466, EC 4.2.3.1). Catalysed by threonine synthase: KNN15_01295.

## Reaction sequence 2
1. Glycine + Lipoylprotein <=> [Protein]-S8-aminomethyldihydrolipoyllysine + CO2 (R03425, EC 1.4.4.2). Catalysed by glycine cleavage system P protein (glycine dehydrogenase) subunit 1: gcvPA (KNN15_08465); glycine cleavage system P protein (glycine dehydrogenase) subunit 2: gcvPB (KNN15_08470).
2. [Protein]-S8-aminomethyldihydrolipoyllysine + Tetrahydrofolate <=> Dihydrolipoylprotein + 5,10-Methylenetetrahydrofolate + Ammonia (R04125, EC 2.1.2.10). Catalysed by glycine cleavage system T protein (aminomethyltransferase): gcvT (KNN15_08455).
3. Dihydrolipoylprotein => Lipoylprotein. Dihydrolipoylprotein + NAD+ <=> Lipoylprotein + NADH + H+ (R03815, EC 1.8.1.4). Catalysed by dihydrolipoyl dehydrogenase: lpdA (KNN15_05380), lpdA (KNN15_05550).
4. From the substrate of step 2: Glycine + Tetrahydrofolate => Ammonia + 5,10-Methylenetetrahydrofolate. Glycine + Tetrahydrofolate + NAD+ <=> 5,10-Methylenetetrahydrofolate + Ammonia + CO2 + NADH + H+ (R01221, EC 1.4.1.27). Catalysed by glycine cleavage system P protein (glycine dehydrogenase) subunit 1: gcvPA; glycine cleavage system P protein (glycine dehydrogenase) subunit 2: gcvPB; dihydrolipoyl dehydrogenase: lpdA; glycine cleavage system T protein (aminomethyltransferase): gcvT; glycine cleavage system H protein: gcvH (KNN15_08460).

## Reaction sequence 3 (genes listed for only part of it)
1. 3-Phospho-D-glycerate <=> 3-Phosphonooxypyruvate. 3-Phospho-D-glycerate + NAD+ <=> 3-Phosphonooxypyruvate + NADH + H+ (R01513, EC 1.1.1.95). Catalysed by D-3-phosphoglycerate dehydrogenase / 2-oxoglutarate reductase: serA (KNN15_10255).
2. 3-Phosphonooxypyruvate <=> O-Phospho-L-serine. Reaction R04173. No gene is listed for this step.
3. O-Phospho-L-serine => L-Serine. O-Phospho-L-serine + H2O <=> L-Serine + Orthophosphate (R00582, EC 3.1.3.3). Catalysed by phosphoserine phosphatase: KNN15_03520.

## Further reactions
Glycine <=> L-Serine. 5,10-Methylenetetrahydrofolate + Glycine + H2O <=> Tetrahydrofolate + L-Serine (R00945, EC 2.1.2.1). Catalysed by glycine hydroxymethyltransferase: KNN15_02500.
L-Serine => Pyruvate. L-Serine <=> Pyruvate + Ammonia (R00220, EC 4.3.1.17, 4.3.1.19). Catalysed by L-serine dehydratase: sdaAB (KNN15_09430), sdaAA (KNN15_11650); threonine dehydratase: KNN15_05605.
Glycine <=> L-2-Amino-3-oxobutanoic acid. Acetyl-CoA + Glycine <=> CoA + L-2-Amino-3-oxobutanoic acid (R00371, EC 2.3.1.29). Catalysed by glycine C-acetyltransferase: KNN15_02915.
Glycine <=> Glyoxylate. Glycine + 2-Oxoglutarate <=> Glyoxylate + L-Glutamate (R00372, EC 2.6.1.44). Catalysed by alanine-glyoxylate transaminase / serine-glyoxylate transaminase / serine-pyruvate transaminase: KNN15_05895.
L-Threonine => 2-Oxobutanoate. L-Threonine <=> 2-Oxobutanoate + Ammonia (R00996, EC 4.3.1.19). Catalysed by threonine dehydratase: KNN15_05605.
L-Threonine => L-2-Amino-3-oxobutanoic acid. L-Threonine + NAD+ <=> L-2-Amino-3-oxobutanoic acid + NADH + H+ (R01465, EC 1.1.1.103). Catalysed by threonine 3-dehydrogenase: tdh (KNN15_08945).
L-Serine <=> Hydroxypyruvate. L-Serine + Pyruvate <=> Hydroxypyruvate + L-Alanine (R00585, EC 2.6.1.51). Catalysed by alanine-glyoxylate transaminase / serine-glyoxylate transaminase / serine-pyruvate transaminase: KNN15_05895.
L-Serine <=> Glycine. L-Serine + Glyoxylate <=> Hydroxypyruvate + Glycine (R00588, EC 2.6.1.45). Catalysed by alanine-glyoxylate transaminase / serine-glyoxylate transaminase / serine-pyruvate transaminase: KNN15_05895.
L-Serine => L-Tryptophan. L-Serine + Indoleglycerol phosphate <=> L-Tryptophan + D-Glyceraldehyde 3-phosphate + H2O (R02722, EC 4.2.1.20). Catalysed by tryptophan synthase alpha chain: trpA (KNN15_00525); tryptophan synthase beta chain: trpB (KNN15_00530).
D-Glycerate => 2-Phospho-D-glycerate. D-Glycerate + ATP <=> 2-Phospho-D-glycerate + ADP (R08572, EC 2.7.1.165). Catalysed by glycerate 2-kinase: KNN15_07310.
2-Phospho-D-glycerate <=> 3-Phospho-D-glycerate (R01518, EC 5.4.2.12). Catalysed by 2,3-bisphosphoglycerate-independent phosphoglycerate mutase: KNN15_01615.

The pathway described above: Glycine, serine and threonine metabolism - Thermus antranikianii
KEGG pathway tant00260
Class: Metabolism > Amino acid metabolism

Serine is derived from 3-phospho-D-glycerate, an intermediate of glycolysis, and glycine is derived from serine. Threonine is an essential amino acid, which animals cannot synthesize. In bacteria and plants, threonine is derived from aspartate.

## Modules complete in this genome
Threonine biosynthesis, aspartate => homoserine => threonine (M00018)
Glycine cleavage system (M00621)
